Lysine metabolism in Nitrospira moscoviensis NSP M 1
Subsystem of EMBL GEMs Nitrospira moscoviensis NSP M 1, a genome-scale metabolic model of Nitrospira moscoviensis NSP M 1. It holds 6 reactions and 4 genes.
The model file names no subsystems; reactions are grouped by the subsystem or pathway that their identifiers have in BiGG, VMH, KEGG or MetaCyc, so a group may be only a fragment of its pathway.

- L-Lysine + O2 → CO2 + H+ + H2O + 5-Aminopentanamide in the cytosol. Lysine oxygenase (EC 1.13.12.2), no gene assigned.
- H2O + 5-Aminopentanamide → 5-Aminopentanoate + Ammonia in the cytosol. APENTAMAH (EC 3.5.1.30), encoded by WP_053380912.1.
- 2-Oxoglutarate + 5-Aminopentanoate ⇌ L-Glutamate + 5-Oxopentanoate in the cytosol. 5-aminopentanoate:2-oxoglutarate aminotransferase (EC 2.6.1.48), no gene assigned.
- H2O + NAD+ + 5-Oxopentanoate → 2 H+ + NADH + Glutarate in the cytosol. Glutarate-semialdehyde:NAD+ oxidoreductase (EC 1.2.1.20), encoded by WP_053379472.1 or WP_053382174.1.
- ATP + CoA + Glutarate → ADP + Phosphate + Glutaryl-CoA in the cytosol. Glutaryl-CoA synthetase (EC 6.2.1.6), encoded by WP_053378523.1.
- FAD + H+ + Glutaryl-CoA → Crotonoyl-CoA + CO2 + FADH2 in the cytosol. Glutaryl-CoA dehydrogenase (citosol) (EC 1.3.99.7), no gene assigned.

Genes: WP_053380912.1, WP_053378523.1, WP_053379472.1, WP_053382174.1